Teichoic acid biosynthesis - Methylocystis rosea
KEGG pathway mros00552
Organism: Methylocystis rosea (Prokaryotes > Bacteria > Alphaproteobacteria > Methylocystis)
Genes are placed on KEGG's reference pathway by orthology. The organism may not use every step.
Class: Metabolism > Glycan biosynthesis and metabolism

Reactions:
di-trans,poly-cis-Undecaprenyl diphosphate => di-trans,poly-cis-Undecaprenyl phosphate. di-trans,poly-cis-Undecaprenyl diphosphate + H2O <=> di-trans,poly-cis-Undecaprenyl phosphate + Orthophosphate (R05627, EC 3.6.1.27). Catalysed by undecaprenyl-diphosphatase: EHO51_15465.
